2528037.3 (emmamglass/ProbioticsAndWomensHealth): Lysine biosynthesis
Organism: Eikenella exigua
9 reactions and 10 genes.
The model file names no subsystems; reactions are grouped by the subsystem or pathway that their identifiers have in BiGG, VMH, KEGG or MetaCyc, so a group may be only a fragment of its pathway.
Identifiers like eex:EZJ17_07585 are KEGG genes, often of other species, which seem to stand in for this genome's matching genes.

reaction | equation | compartment | EC | gene rule | PMID
(S)-2,3,4,5-tetrahydropyridine-2,6-dicarboxylate:NAD(P)+ oxidoreductase | tetrahydrodipicolinate + NAD ⇌ Dihydrodipicolinate + NADH + H+ | cytosol | 1.3.1.26 | eex:EZJ17_07585 | -
(S)-2,3,4,5-tetrahydropyridine-2,6-dicarboxylate:NAD(P)+ oxidoreductase | NADP + tetrahydrodipicolinate ⇌ NADPH + H+ + Dihydrodipicolinate | cytosol | 1.3.1.26 | eex:EZJ17_07585 | -
Succinyl-Coa:2,3,4,5-Tetrahydropyridine-2,6-Dicarboxylate N-Succinyltransferase | H2O + Succinyl-CoA + tetrahydrodipicolinate ⇌ N-Succinyl-L-2-amino-6-oxopimelate + CoA | cytosol | 2.3.1.117 | eex:EZJ17_07605 | -
N-Succinyl-L-2,6-Diaminoheptanedioate:2-Oxoglutarate Amino-Transferase | N-Succinyl-L-2,6-diaminopimelate + 2-Oxoglutarate ⇌ L-Glutamate + N-Succinyl-L-2-amino-6-oxopimelate | cytosol | 2.6.1.17 | eex:EZJ17_02740 | -
N-Succinyl-LL-2,6-diaminoheptanedioate amidohydrolase | N-Succinyl-L-2,6-diaminopimelate + H2O ⇌ Succinate + LL-2,6-Diaminopimelate | cytosol | 3.5.1.18 | eex:EZJ17_07385 | -
DAPE | LL-2,6-Diaminopimelate ⇌ meso-2,6-Diaminopimelate | cytosol | 5.1.1.7 | eex:EZJ17_01870 | -
Udp-N-Acetylmuramoyl-L-Alanyl-D-Glutamate:(L)-Meso-2,6-Diaminoheptanedioate Gamma-Ligase (Adp-Forming) | meso-2,6-Diaminopimelate + UDP-N-acetylmuramoyl-L-alanyl-D-glutamate + ATP → UDP-N-acetylmuramoyl-L-alanyl-D-gamma-glutamyl-meso-2-6-diaminopimelate + ADP + Phosphate + H+ | cytosol | 6.3.2.13 | eex:EZJ17_01505 | -
UDP-N-acetylmuramoyl-L-alanyl-D-glutamyl-meso-2,6-diaminopimeloyl-D-alanyl-D-alanine synthetase | Ala-Ala + UDP-N-acetylmuramoyl-L-alanyl-D-gamma-glutamyl-meso-2-6-diaminopimelate + ATP ⇌ UDP-N-acetylmuramoyl-L-alanyl-D-glutamyl-6-carboxy-L-lysyl-D-alanyl- D-alanine + ADP + Phosphate + H+ | cytosol | 6.3.2.10, 6.3.2.15 | hmo:HM1_1592 or eex:EZJ17_01510 or net:Neut_0908 or halk:CUU95_12670 | -
Meso-2,6-Diaminoheptanedioate Carboxy-Lyase (L-Lysine-Forming) | meso-2,6-Diaminopimelate + H+ → CO2 + L-Lysine | cytosol | 4.1.1.20 | - | -